Phosphatidylglycerol biosynthesis in Mesobacillus campisalis

Class: Phospholipid metabolism. Proteins placed by automatic annotation (unreviewed entries).

Sub-pathway: phosphatidylglycerol from CDP-diacylglycerol
Step 1 of 2: CDP-diacylglycerol--glycerol-3-phosphate 1-phosphatidyltransferase (EC 2.7.8.5). Genes: WQ57_02255 (A0A0M2SY92)
  a CDP-1,2-diacyl-sn-glycerol + sn-glycerol 3-phosphate = a 1,2-diacyl-sn-glycero-3-phospho-(1'-sn-glycero-3'-phosphate) + CMP + H(+) [RHEA:12593]
